EMBL GEMs Mycobacterium aurum: Polyprenyl Metabolism
Organism: Mycobacterium aurum
4 reactions and 1 gene.
The model file names no subsystems; reactions are grouped by the subsystem or pathway that their identifiers have in BiGG, VMH, KEGG or MetaCyc, so a group may be only a fragment of its pathway.

reaction | equation | compartment | EC | gene rule | PMID
DCPDPS | Farnesyl diphosphate + 7 Isopentenyl diphosphate -> 7 Diphosphate + (E,E,E,E,E,E,E,Z,Z) Decaprenyl diphosphate | cytosol | - | - | -
UDPDPS2 | Isopentenyl diphosphate + (E,E,E,E,E,E,E,Z,Z) Decaprenyl diphosphate -> Diphosphate + Undecaprenyl diphosphate | cytosol | - | WP_087024812.1 | -
DPPS: Decaprenyl synthase | Farnesyl diphosphate + 7 Isopentenyl diphosphate -> 7 Diphosphate + All trans Decaprenyl diphosphate | cytosol | 2.5.1.91 | - | -
UDPDPS: Undecaprenyl-diphosphate synthase | Isopentenyl diphosphate + All trans Decaprenyl diphosphate -> Diphosphate + Undecaprenyl diphosphate | cytosol | - | WP_087024812.1 | -